Pathway: Ubiquinone and other terpenoid-quinone biosynthesis - Pseudomonas bijieensis
KEGG pathway pbz00130
Organism: Pseudomonas bijieensis (Prokaryotes > Bacteria > other Gammaproteobacteria > Pseudomonas)
Genes are placed on KEGG's reference pathway by orthology. The organism may not use every step.
Class: Metabolism > Metabolism of cofactors and vitamins

[Ubiquinone biosynthesis, prokaryotes, chorismate (+ polyprenyl-PP) => ubiquinol (module M00117, complete in this genome)]
(1) Chorismate <=> 4-Hydroxybenzoate. 4-Hydroxybenzoate + Pyruvate <=> Chorismate (R01302, EC 4.1.3.40). Catalysed by chorismate lyase: GN234_17550.
(2) 4-Hydroxybenzoate + all-trans-Polyprenyl diphosphate => 4-Hydroxy-3-polyprenylbenzoate. all-trans-Polyprenyl diphosphate + 4-Hydroxybenzoate <=> 4-Hydroxy-3-polyprenylbenzoate + Diphosphate (R05000, EC 2.5.1.39). Catalysed by 4-hydroxybenzoate polyprenyltransferase: ubiA (GN234_17555).
(3) 4-Hydroxy-3-polyprenylbenzoate => 2-Polyprenylphenol. 2-Polyprenylphenol + CO2 <=> 4-Hydroxy-3-polyprenylbenzoate (R04985, EC 4.1.1.98). Catalysed by 4-hydroxy-3-polyprenylbenzoate decarboxylase: ubiD (GN234_19505); flavin prenyltransferase: GN234_21995.
(4) 2-Polyprenylphenol => 2-Polyprenyl-6-hydroxyphenol. 2-Polyprenylphenol + NADPH + H+ + Oxygen <=> 2-Polyprenyl-6-hydroxyphenol + NADP+ + H2O (R08768, EC 1.14.13.240). Catalysed by 2-polyprenylphenol 6-hydroxylase: GN234_19590.
(5) 2-Polyprenyl-6-hydroxyphenol => 2-Polyprenyl-6-methoxyphenol. 2-Polyprenyl-6-hydroxyphenol + S-Adenosyl-L-methionine <=> 2-Polyprenyl-6-methoxyphenol + S-Adenosyl-L-homocysteine (R08769, EC 2.1.1.222). Catalysed by 2-polyprenyl-6-hydroxyphenyl methylase / 3-demethylubiquinone-9 3-methyltransferase: ubiG (GN234_09995).
(6) 2-Polyprenyl-6-methoxyphenol => 2-Methoxy-6-all-trans-polyprenyl-1,4-benzoquinol. 2-Polyprenyl-6-methoxyphenol + Oxygen <=> 2-Methoxy-6-all-trans-polyprenyl-1,4-benzoquinol + H2O (R12658, EC 1.14.13.-). Catalysed by 2-octaprenyl-6-methoxyphenol hydroxylase: ubiH (GN234_19585).
(7) 2-Methoxy-6-all-trans-polyprenyl-1,4-benzoquinol => 5-Methoxy-2-methyl-3-(all-trans-polyprenyl)benzene-1,4-diol. S-Adenosyl-L-methionine + 2-Methoxy-6-all-trans-polyprenyl-1,4-benzoquinol <=> S-Adenosyl-L-homocysteine + 5-Methoxy-2-methyl-3-(all-trans-polyprenyl)benzene-1,4-diol (R09737, EC 2.1.1.201). Catalysed by demethylmenaquinone methyltransferase / 2-methoxy-6-polyprenyl-1,4-benzoquinol methylase: ubiE (GN234_16100).
(8) 5-Methoxy-2-methyl-3-(all-trans-polyprenyl)benzene-1,4-diol => 3-Demethylubiquinol. 5-Methoxy-2-methyl-3-(all-trans-polyprenyl)benzene-1,4-diol + Reduced acceptor + Oxygen <=> 3-Demethylubiquinol + Acceptor + H2O (R12067, EC 1.14.99.60). Catalysed by 3-demethoxyubiquinol 3-hydroxylase: coq7 (GN234_21205).
(9) 3-Demethylubiquinol => Ubiquinol. S-Adenosyl-L-methionine + 3-Demethylubiquinol <=> S-Adenosyl-L-homocysteine + Ubiquinol (R12657, EC 2.1.1.64). Catalysed by 2-polyprenyl-6-hydroxyphenyl methylase / 3-demethylubiquinone-9 3-methyltransferase: ubiG.

[Ubiquinone biosynthesis, O2-independent, prokaryotes, chorismate (+ polyprenyl-PP) => ubiquinol (module M00989, complete in this genome)]
(1) Chorismate <=> 4-Hydroxybenzoate. Reaction R01302 (GN234_17550), as in step 1 of module M00117.
(2) 4-Hydroxybenzoate + all-trans-Polyprenyl diphosphate => 4-Hydroxy-3-polyprenylbenzoate. Reaction R05000 (ubiA), as in step 2 of module M00117.
(3) 4-Hydroxy-3-polyprenylbenzoate => 2-Polyprenylphenol. Reaction R04985 (ubiD, GN234_21995), as in step 3 of module M00117.
(4) 2-Polyprenylphenol => 2-Polyprenyl-6-hydroxyphenol. 2-Polyprenylphenol + Prephenate + Acceptor <=> 2-Polyprenyl-6-hydroxyphenol + Phenylpyruvate + CO2 + Reduced acceptor (R13439, EC 1.97.1.15). Catalysed by 2-(all-trans-polyprenyl)phenol 6-hydroxylase (prephenate) UbiU: GN234_04875; 2-(all-trans-polyprenyl)phenol 6-hydroxylase (prephenate) UbiV: GN234_04870.
(5) 2-Polyprenyl-6-hydroxyphenol => 2-Polyprenyl-6-methoxyphenol. Reaction R08769 (ubiG), as in step 5 of module M00117.
(6) 2-Polyprenyl-6-methoxyphenol => 2-Methoxy-6-all-trans-polyprenyl-1,4-benzoquinol. 2-Polyprenyl-6-methoxyphenol + Prephenate + Acceptor <=> 2-Methoxy-6-all-trans-polyprenyl-1,4-benzoquinol + Phenylpyruvate + CO2 + Reduced acceptor (R13440, EC 1.97.1.15). Catalysed by 2-(all-trans-polyprenyl)phenol 6-hydroxylase (prephenate) UbiU: GN234_04875; 2-(all-trans-polyprenyl)phenol 6-hydroxylase (prephenate) UbiV: GN234_04870.
(7) 2-Methoxy-6-all-trans-polyprenyl-1,4-benzoquinol => 5-Methoxy-2-methyl-3-(all-trans-polyprenyl)benzene-1,4-diol. Reaction R09737 (ubiE), as in step 7 of module M00117.
(8) 5-Methoxy-2-methyl-3-(all-trans-polyprenyl)benzene-1,4-diol => 3-Demethylubiquinol. 5-Methoxy-2-methyl-3-(all-trans-polyprenyl)benzene-1,4-diol + Prephenate + Acceptor <=> 3-Demethylubiquinol + Phenylpyruvate + CO2 + Reduced acceptor (R13441, EC 1.97.1.15). Catalysed by 2-(all-trans-polyprenyl)phenol 6-hydroxylase (prephenate) UbiU: GN234_04875; 2-(all-trans-polyprenyl)phenol 6-hydroxylase (prephenate) UbiV: GN234_04870.
(9) 3-Demethylubiquinol => Ubiquinol. Reaction R12657 (ubiG), as in step 9 of module M00117.

[Further reactions]
- 1,4-Dihydroxy-2-naphthoyl-CoA => 1,4-Dihydroxy-2-naphthoate. 1,4-Dihydroxy-2-naphthoyl-CoA + H2O <=> 1,4-Dihydroxy-2-naphthoate + CoA (R07262, EC 3.1.2.28). Catalysed by 1,4-dihydroxy-2-naphthoyl-CoA hydrolase: GN234_26495.
- Demethylmenaquinol => Menaquinol. Demethylmenaquinol + S-Adenosyl-L-methionine <=> Menaquinol + S-Adenosyl-L-homocysteine (R09736, EC 2.1.1.163). Catalysed by demethylmenaquinone methyltransferase / 2-methoxy-6-polyprenyl-1,4-benzoquinol methylase: ubiE.
- Phylloquinone => Phylloquinol. Phylloquinone + NADH + H+ <=> Phylloquinol + NAD+ (R03816, EC 1.6.5.2). Catalysed by NAD(P)H dehydrogenase (quinone): GN234_02555; NAD(P)H dehydrogenase (quinone): wrbA (GN234_25670).
- Links 2-Polyprenyl-3-methyl-6-methoxy-1,4-benzoquinone and 2-Polyprenyl-3-methyl-5-hydroxy-6-methoxy-1,4-benzoquinone. 2-Polyprenyl-3-methyl-6-methoxy-1,4-benzoquinone + Reduced acceptor + Oxygen <=> 2-Polyprenyl-3-methyl-5-hydroxy-6-methoxy-1,4-benzoquinone + Acceptor + H2O (R08775, EC 1.14.13.-). Catalysed by 3-demethoxyubiquinol 3-hydroxylase: coq7.
- Menaquinone => Menaquinol. Menaquinone + H+ + NADH <=> Menaquinol + NAD+ (R02964, EC 1.6.5.2). Catalysed by NAD(P)H dehydrogenase (quinone): GN234_02555; NAD(P)H dehydrogenase (quinone): wrbA.
- 3-(4-Hydroxyphenyl)pyruvate => Homogentisate. 3-(4-Hydroxyphenyl)pyruvate + Oxygen <=> Homogentisate + CO2 (R02521, EC 1.13.11.27). Catalysed by 4-hydroxyphenylpyruvate dioxygenase: hppD (GN234_06395).
- 4-Hydroxybenzoyl-CoA => 4-Hydroxybenzoate. 4-Hydroxybenzoyl-CoA + H2O <=> 4-Hydroxybenzoate + CoA (R01301, EC 3.1.2.23). Catalysed by 4-hydroxybenzoyl-CoA thioesterase: ybgC (GN234_24770).
- 2-Polyprenyl-6-methoxyphenol + Oxygen <=> 2-Polyprenyl-6-methoxy-1,4-benzoquinone + H2O (R08773, EC 1.14.13.-). Catalysed by 2-octaprenyl-6-methoxyphenol hydroxylase: ubiH.
- 2-Polyprenyl-6-methoxy-1,4-benzoquinone + S-Adenosyl-L-methionine <=> 2-Polyprenyl-3-methyl-6-methoxy-1,4-benzoquinone + S-Adenosyl-L-homocysteine (R08774). Catalysed by demethylmenaquinone methyltransferase / 2-methoxy-6-polyprenyl-1,4-benzoquinol methylase: ubiE.

[Other genes on the map]
- GN234_04865: SCP2 domain-containing protein [K24843]

[Modules complete in this genome]
- Ubiquinone biosynthesis, prokaryotes, chorismate (+ polyprenyl-PP) => ubiquinol (M00117)
- Ubiquinone biosynthesis, O2-independent, prokaryotes, chorismate (+ polyprenyl-PP) => ubiquinol (M00989)
